C5-Branched dibasic acid metabolism - Moraxella catarrhalis 25239
KEGG pathway mcat00660
Organism: Moraxella catarrhalis 25239 (Prokaryotes > Bacteria > other Gammaproteobacteria > Moraxella)
The steps and any description are KEGG's general ones. This genome's genes are matched to them by orthology.
Class: Metabolism > Carbohydrate metabolism

Isoleucine biosynthesis, pyruvate => 2-oxobutanoate (module M00535, partly present):
1. Pyruvate => (R)-2-Methylmalate. Reaction R07399. No gene is listed for this step.
2. (R)-2-Methylmalate <=> 2-Methylmaleate. (R)-2-Methylmalate <=> 2-Methylmaleate + H2O (R03896, EC 4.2.1.35). Catalysed by 3-isopropylmalate/(R)-2-methylmalate dehydratase large subunit: leuC (MC25239_01014); 3-isopropylmalate/(R)-2-methylmalate dehydratase small subunit: leuD1 (MC25239_01013).
3. 2-Methylmaleate <=> D-erythro-3-Methylmalate. 2-Methylmaleate + H2O <=> D-erythro-3-Methylmalate (R03898, EC 4.2.1.35). Catalysed by 3-isopropylmalate/(R)-2-methylmalate dehydratase large subunit: leuC; 3-isopropylmalate/(R)-2-methylmalate dehydratase small subunit: leuD1.
4. D-erythro-3-Methylmalate <=> 2-Oxobutanoate. 2-Oxobutanoate + CO2 + NADH + H+ <=> D-erythro-3-Methylmalate + NAD+ (R00994, EC 1.1.1.85). Catalysed by 3-isopropylmalate dehydrogenase: leuB (MC25239_01011).

Further reactions:
* Pyruvate => (S)-2-Acetolactate. (S)-2-Acetolactate + CO2 <=> 2 Pyruvate (R00226, EC 2.2.1.6). Catalysed by acetolactate synthase I/II/III large subunit: ilvI (MC25239_01480); acetolactate synthase I/III small subunit: ilvH (MC25239_01479).
* (3S)-Citramalyl-CoA <=> Pyruvate. (3S)-Citramalyl-CoA <=> Acetyl-CoA + Pyruvate (R00237, EC 4.1.3.25). Catalysed by (S)-citramalyl-CoA lyase: mcl2 (MC25239_00424).
